Path2Models BMID000000141043: Tyrosine metabolism
Organism: Pantoea vagans (strain C9-1)
7 reactions and 10 genes.
The model assigns no subsystems; reactions are grouped by the KEGG pathway of their KEGG reaction, so a group may be only a fragment of its pathway. Arrows are two-way because the pipeline did not curate directions.

- CO(2) + homogentisate <-> 3-(4-hydroxyphenyl)pyruvate + dioxygen in the intracellular. 4-Hydroxyphenylpyruvate:oxygen oxidoreductase (hydroxylating,decarboxylating) (EC 1.13.11.27), encoded by Pvag_3080.
- 2-oxoglutarate + L-tyrosine zwitterion <-> 3-(4-hydroxyphenyl)pyruvate + L-glutamate in the intracellular. L-tyrosine:2-oxoglutarate aminotransferase (EC 2.6.1.1, 2.6.1.5, 2.6.1.57, 2.6.1.9), encoded by Pvag_0754 or Pvag_1953 or Pvag_3525.
- H(+) + H2O + dioxygen + L-tyrosine zwitterion <-> H(+) + NH4(+) + 3-(4-hydroxyphenyl)pyruvate + hydrogen peroxide in the intracellular. L-Tyrosine:oxygen oxidoreductase (deaminating) (EC 1.4.3.2), encoded by Pvag_0754 or Pvag_1953 or Pvag_3525.
- pyruvate + L-tyrosine zwitterion <-> 3-(4-hydroxyphenyl)pyruvate + L-alanine zwitterion in the intracellular. L-tyrosine:pyruvate aminotransferase (EC 2.6.1.58), encoded by Pvag_0754 or Pvag_1953 or Pvag_3525.
- 2 H(+) + succinate(2-) + NADPH <-> 4-oxobutanoate + H2O + NADP(+) in the intracellular. Succinate-semialdehyde:NADP+ oxidoreductase (EC 1.2.1.16, 1.2.1.79), encoded by Pvag_0796 or Pvag_1891 or Pvag_2813.
- 2 H(+) + NADH(2-) + succinate(2-) <-> 4-oxobutanoate + H2O + NAD(+) in the intracellular. Succinate-semialdehyde:NAD+ oxidoreductase (EC 1.2.1.16, 1.2.1.24), encoded by Pvag_0796 or Pvag_1891 or Pvag_2813.
- 3,4-dihydroxyphenylethyleneglycol + NAD(+) <-> H(+) + NADH(2-) + 3,4-dihydroxymandelaldehyde in the intracellular. 3,4-dihydroxyphenylethyleneglycol:NAD+ oxidoreductase (EC 1.1.1.1), encoded by Pvag_1532 or Pvag_1623 or Pvag_2032.